L-glutamate biosynthesis via GLT pathway in Pseudocercospora fijiensis CIRAD86

Class: Amino-acid biosynthesis. Proteins placed by automatic annotation (unreviewed entries).

Sub-pathway: L-glutamate from 2-oxoglutarate and L-glutamine (NAD(+) route)
Step 1 of 1: glutamate synthase (NADH) (EC 1.4.1.14). Genes: MYCFIDRAFT_52899 (M3B8H9)
  2 L-glutamate + NAD(+) = L-glutamine + 2-oxoglutarate + NADH + H(+) [RHEA:13753]
